# Neuroactive ligand signaling - Sciurus carolinensis (gray squirrel)
KEGG pathway ncar04082
Organism: Sciurus carolinensis (gray squirrel) (Eukaryotes > Animals > Mammals > Rodents)
Projected from a reference pathway through KEGG orthologs, so not all of it need apply to this organism.
Class: Environmental Information Processing > Signaling molecules and interaction

[Interactions and regulation (reference wiring, genes placed by orthology)]
  L-Glutamate is linked to Grm1/Grm5, Grm2 group (Grm2, Grm3, Grm4, Grm6, Grm7, Grm8), Grin3a group (Grin3a, Grin3b, Grin1, Grin2a, Grin2b, Grin2c, Grin2d), Gria1 group (Gria1, Gria2, Gria3, Gria4), Grik1 group (Grik1, Grik2, Grik3, Grik4, Grik5) and Slc1a1 group (Slc1a1, Slc1a2, Slc1a3, Slc1a6, Slc1a7) (relation type not given).
  Grm1/Grm5 activates Gnaq and Gnas/124978161 [GNAS].
  Gnaq activates Plcb3 group (Plcb3, Plcb4, Plcb1, Plcb2).
  Plcb3 group is linked to Prkca/Prkcb/Prkcg via Diacylglycerol.
  Gnas/124978161 [GNAS] activates Adcy1 group (Adcy1, Adcy2, Adcy3, Adcy5, Adcy6, Adcy7, Adcy8, Adcy9, Adcy4).
  Adcy1 group is linked to Prkaca/Prkacb via 3',5'-Cyclic AMP.
  Grm2 group activates Gnb5 group (Gnb5, Gnai3, Gnai1, Gnai2, Gnao1, Gnb1, Gnb2, Gng3, Gng4, Gng5, Gng7, Gng10, Gng11, Gngt1, Gngt2, Gng14, Gng12, Gnb4, Gng8, 124961463 [GNG5], 124961876 [GNG5], 124965653 [GNG5], 124970655 [GNG10], 124975713 [GNG10]).
  Gnb5 group inhibits Adcy2 group (Adcy1, Adcy2, Adcy3, Adcy5, Adcy6, Adcy7, Adcy8, Adcy9, Adcy4, Gabrr1, Gabrr3, 124988766 [GABRR]).
  Calcium cation/Sodium cation is linked to Grin3a group (relation type not given).
  Sodium cation is linked to Gria1 group (relation type not given).
  L-Adrenaline/L-Noradrenaline is linked to Adra1d/Adra1b/Adra1a, Adrb1/Adrb2, Adra2a/Adra2b/Adra2c and Slc6a2 (relation type not given).
  Adra1d/Adra1b/Adra1a activates Gna11/Gnaq.
  Gna11/Gnaq activates Plcb3 group.
  Adra2a/Adra2b/Adra2c activates Gnb5 group.
  Gnb5 group inhibits Adcy1 group.
  Adrb1/Adrb2 activates Gnas/124978161 [GNAS].
  L-Adrenaline/L-Noradrenaline is linked to Slc18a1/Slc18a2 (relation type not given).
  Sodium cation/Calcium cation is linked to Grik1 group (relation type not given).
  L-Glutamate is linked to Slc17a6/Slc17a7/Slc17a8 (relation type not given).
  Histamine is linked to Hrh1 and Hrh2 (relation type not given).
  Hrh2 activates Gnas/124978161 [GNAS].
  Hrh1 activates Gna11/Gnaq.
  Histamine is linked to Slc18a1/Slc18a2 (relation type not given).
  4-Aminobutanoate is linked to Gabbr2/Gabbr1, Gabrr1 group (Gabrr1, Gabrr3, Gabra3, Gabra5, Gabra6, Gabra1, Gabra2, Gabra4, Gabrb3, Gabrb2, Gabrb1, Gabrd, Gabre, Gabrg3, Gabrg2, Gabrg1, Gabrp, Gabrq, 124988766 [GABRR]) and Slc6a1 group (Slc6a1, Slc6a11, Slc6a12, Slc6a13) (relation type not given).
  Gabbr2/Gabbr1 activates Gnb5 group.
  Glycine is linked to Glra1/Glrb/Glra3 and Slc6a5/Slc6a9 (relation type not given).
  Cl- is linked to Glra1/Glrb/Glra3 (relation type not given).
  4-Aminobutanoate is linked to Slc32a1 (relation type not given).
  ATP/ADP/UTP is linked to P2ry1 group (P2ry1, P2ry2, P2ry4, P2ry6, P2ry11) (relation type not given).
  P2ry1 group activates Gna11/Gnaq.
  ATP is linked to P2ry11 (relation type not given).
  P2ry11 activates Gnas/124978161 [GNAS].
  Acetylcholine is linked to Chrm1/Chrm3/Chrm5, Chrm2/Chrm4 and Chrna3 group (Chrna3, Chrna4, Chrna7, Chrnb2, Chrnb4, Chrna6) (relation type not given).
  Chrm2/Chrm4 activates Gnb5 group.
  Chrm1/Chrm3/Chrm5 activates Gna11/Gnaq.
  Glycine is linked to Slc32a1 (relation type not given).
  ADP/UDP-glucose is linked to P2ry13/P2ry12/P2ry14 (relation type not given).
  P2ry13/P2ry12/P2ry14 activates Gnb5 group.
  ATP is linked to P2rx2 group (P2rx2, P2rx1, P2rx3, P2rx4, P2rx5, P2rx6) (relation type not given).
  ATP is linked to Adora1 (relation type not given).
  Adora1 activates Gnas/124978161 [GNAS].
  Adenosine is linked to Adora2a/Adora2b (relation type not given).
  Adora2a/Adora2b activates Gnb5 group.
  Sodium cation/Calcium cation is linked to P2rx2 group (relation type not given).
  Ache is linked to Chat via Choline.
  Chat is linked to Slc18a3 via Acetylcholine.
  Sodium cation/Calcium cation is linked to Chrna3 group (relation type not given).
  Pomc activates Mc3r/Mc4r.
  Mc3r/Mc4r activates Gnas/124978161 [GNAS].
  ATP is linked to Slc17a9 (relation type not given).
  Dopamine is linked to Drd1, Drd5, Drd2/Drd3/Drd4 and Slc6a3 (relation type not given).
  Drd1 activates Gnaq.
  Drd2/Drd3/Drd4 activates Gnb5 group.
  Gnb5 group inhibits Adcy5.
  Drd5 activates Gnal/Gnas/124978161 [GNAS].
  Gnal/Gnas/124978161 [GNAS] activates Adcy5.
  Adcy5 is linked to Prkaca/Prkacb via 3',5'-Cyclic AMP.
  Dopamine is linked to Slc18a1/Slc18a2 (relation type not given).
  Agrp inhibits Mc3r/Mc4r.
  Pomc activates Ogfrl1 group (Ogfrl1, Oprd1, Oprk1, Oprl1, Oprm1).
  Ogfrl1 group activates Gnb5 group.
  Pdyn activates Ogfrl1 group.
  Tac4/Tac1 activates Tacr1.
  Tacr1 activates Gna11/Gnaq.
  Serotonin is linked to Htr2c/Htr2b/Htr2a, Htr4/Htr6/Htr7, Htr1d group (Htr1d, Htr1a, Htr1b, Htr1e, Htr1f, Htr5a, 124978891 [HTR5]), Htr3a/Htr3b/124993276 [HTR3] and Slc6a4 (relation type not given).
  Htr1d group activates Gnb5 group.
  Htr4/Htr6/Htr7 activates Gnas/124978161 [GNAS].
  Htr2c/Htr2b/Htr2a activates Gna11/Gnaq.
  Tac1 activates Tacr2.
  Tacr2 activates Gna11/Gnaq.
  Tacr3 activates Gna11/Gnaq.
  Sodium cation is linked to Htr3a/Htr3b/124993276 [HTR3] (relation type not given).
  Serotonin is linked to Slc18a1/Slc18a2 (relation type not given).

[Genes]
  Chat (124985917): choline O-acetyltransferase isoform X1 [K00623; EC 2.3.1.6]
  Ache (124970217): acetylcholinesterase isoform X1 [K01049; EC 3.1.1.7]
  Prkca (124979014): protein kinase C alpha type isoform X1 [K02677; EC 2.7.11.13]
  Chrm1 (124958827): muscarinic acetylcholine receptor M1 [K04129]
  Chrm2 (124991906): muscarinic acetylcholine receptor M2 [K04130]
  Chrm3 (124962023): muscarinic acetylcholine receptor M3 [K04131]
  Chrm4 (124960171): muscarinic acetylcholine receptor M4 [K04132]
  Chrm5 (124970388): muscarinic acetylcholine receptor M5 [K04133]
  Adra1a (124982077): adrenergic receptor alpha-1A [K04135]
  Adra1b (124987385): adrenergic receptor alpha-1B [K04136]
  Adra1d (124972007): adrenergic receptor alpha-1D [K04137]
  Adra2a (124984932): adrenergic receptor alpha-2A [K04138]
  Adra2b (124963625): adrenergic receptor alpha-2B [K04139]
  Adra2c (124994623): adrenergic receptor alpha-2C [K04140]
  Adrb1 (124985454): adrenergic receptor beta-1 [K04141]
  Adrb2 (124987131): adrenergic receptor beta-2 [K04142]
  Drd1 (124987160): dopamine receptor D1 [K04144]
  Drd2 (124959858): dopamine receptor D2 [K04145]
  Drd3 (124993306): dopamine receptor D3 [K04146]
  Drd4 (124960292): dopamine receptor D4 [K04147]
  Hrh1 (124971064): histamine receptor H1 [K04149]
  Hrh2 (124987034): histamine receptor H2 [K04150]
  Htr1d (124960431): 5-hydroxytryptamine receptor 1 [K04153]
  Htr1a (124987250): 5-hydroxytryptamine receptor 1 [K04153]
  Htr1b (124987985): 5-hydroxytryptamine receptor 1 [K04153]
  Htr1e (124989763): 5-hydroxytryptamine receptor 1 [K04153]
  Htr1f (124992342): 5-hydroxytryptamine receptor 1 [K04153]
  Htr2c (124972402): 5-hydroxytryptamine receptor 2 [K04157]
  Htr2b (124979674): 5-hydroxytryptamine receptor 2 [K04157]
  Htr2a (124984942): 5-hydroxytryptamine receptor 2 [K04157]
  Htr4 (124986375): 5-hydroxytryptamine receptor 4 [K04160]
  124978891: 5-hydroxytryptamine receptor 5 [K04161]
  Htr5a (124990222): 5-hydroxytryptamine receptor 5 [K04161]
  Htr6 (124994553): 5-hydroxytryptamine receptor 6 [K04162]
  Htr7 (124985108): 5-hydroxytryptamine receptor 7 [K04163]
  Mc3r (124977867): melanocortin 3 receptor [K04201]
  Mc4r (124965585): melanocortin 4 receptor [K04202]
  Oprd1 (124981436): delta-type opioid receptor [K04213]
  Oprk1 (124990783): kappa-type opioid receptor [K04214]
  Oprm1 (124989714): mu-type opioid receptor [K04215]
  Oprl1 (124978226): nociceptin receptor [K04216]
  Tacr1 (124962702): tachykinin receptor 1 [K04222]
  Tacr2 (124985208): tachykinin receptor 2 [K04223]
  Tacr3 (124994871): tachykinin receptor 3 [K04224]
  Adora1 (124962441): adenosine receptor A1 isoform X1 [K04265]
  Adora2a (124990229): adenosine receptor A2a [K04266]
  Adora2b (124980873): adenosine receptor A2b [K04267]
  P2ry2 (124958820): P2Y purinoceptor 2 [K04269]
  P2ry1 (124993052): P2Y purinoceptor 1 [K04270]
  P2ry4 (124972591): P2Y purinoceptor 4 [K04271]
  P2ry6 (124959791): P2Y purinoceptor 6 [K04272]
  P2ry12 (124992725): P2Y purinoceptor 12 [K04298]
  P2ry14 (124992726): P2Y purinoceptor 14 [K04299]
  Prkaca (124969119): cAMP-dependent protein kinase catalytic subunit alpha isoform X1 [K04345; EC 2.7.11.11]
  Prkacb (124985819): cAMP-dependent protein kinase catalytic subunit beta isoform X1 [K04345; EC 2.7.11.11]
  Gng14 (124969192): putative guanine nucleotide-binding protein G(I)\/G(S)\/G(O) subunit gamma-14 [K04347]
  Gng12 (124993726): guanine nucleotide-binding protein G(I)\/G(S)\/G(O) subunit gamma-12 [K04347]
  Gnao1 (124967520): guanine nucleotide-binding protein G(o) subunit alpha isoform X1 [K04534]
  Gnb1 (124976089): guanine nucleotide-binding protein G(I)\/G(S)\/G(T) subunit beta-1 [K04536]
  Gnb2 (124969987): guanine nucleotide-binding protein G(I)\/G(S)\/G(T) subunit beta-2 [K04537]
  Gnb4 (124993231): guanine nucleotide-binding protein subunit beta-4 isoform X1 [K04538]
  Gnb5 (124978030): guanine nucleotide-binding protein subunit beta-5 [K04539]
  Gng3 (124960444): guanine nucleotide-binding protein G(I)/G(S)/G(O) subunit gamma-3 [K04540]
  Gng4 (124961969): guanine nucleotide-binding protein G(I)/G(S)/G(O) subunit gamma-4 [K04541]
  124961463: guanine nucleotide-binding protein G(I)\/G(S)\/G(O) subunit gamma-5 [K04542]
  124961876: guanine nucleotide-binding protein G(I)\/G(S)\/G(O) subunit gamma-5-like [K04542]
  124965653: guanine nucleotide-binding protein G(I)\/G(S)\/G(O) subunit gamma-5-like [K04542]
  Gng5 (124978139): guanine nucleotide-binding protein G(I)\/G(S)\/G(O) subunit gamma-5 [K04542]
  Gng7 (124968657): guanine nucleotide-binding protein G(I)\/G(S)\/G(O) subunit gamma-7 [K04543]
  Gng8 (124967414): guanine nucleotide-binding protein G(I)/G(S)/G(O) subunit gamma-8 [K04544]
  Gng10 (124964520): guanine nucleotide-binding protein G(I)/G(S)/G(O) subunit gamma-10 [K04545]
  124970655: guanine nucleotide-binding protein G(I)/G(S)/G(O) subunit gamma-10 [K04545]
  124975713: guanine nucleotide-binding protein G(I)/G(S)/G(O) subunit gamma-10 [K04545]
  Gng11 (124991054): guanine nucleotide-binding protein G(I)/G(S)/G(O) subunit gamma-11 [K04546]
  Gngt1 (124990131): guanine nucleotide-binding protein G(T) subunit gamma-T1 [K04548]
  Gngt2 (124980134): guanine nucleotide-binding protein G(I)/G(S)/G(O) subunit gamma-T2 [K04549]
  Grm1 (124989681): metabotropic glutamate receptor 1 isoform X1 [K04603]
  Grm5 (124958602): metabotropic glutamate receptor 5 [K04604]
  Grm2 (124993386): metabotropic glutamate receptor 2 [K04605]
  Grm3 (124991869): metabotropic glutamate receptor 3 [K04606]
  Grm4 (124988756): metabotropic glutamate receptor 4 [K04607]
  Grm6 (124987179): metabotropic glutamate receptor 6 [K04608]
  Grm7 (124971238): metabotropic glutamate receptor 7 isoform X1 [K04609]
  Grm8 (124990794): metabotropic glutamate receptor 8 isoform X1 [K04610]
  Gabbr2 (124964896): gamma-aminobutyric acid type B receptor subunit 2 [K04615]
  Gabbr1 (124988516): gamma-aminobutyric acid type B receptor subunit 1 isoform X1 [K04615]
  Gnai3 (124988012): guanine nucleotide-binding protein G(i) subunit alpha-3 [K04630]
  Gnai1 (124991078): guanine nucleotide-binding protein G(i) subunit alpha-1 [K04630]
  Gnai2 (124992673): guanine nucleotide-binding protein G(i) subunit alpha-2 [K04630]
  Gnas (124975134): guanine nucleotide-binding protein G(s) subunit alpha isoforms XLas isoform X1 [K04632]
  124978161: neuroendocrine secretory protein 55 [K04632]
  Gnal (124965701): guanine nucleotide-binding protein G(olf) subunit alpha [K04633]
  Gnaq (124964255): guanine nucleotide-binding protein G(q) subunit alpha [K04634]
  Gna11 (124968563): guanine nucleotide-binding protein subunit alpha-11 [K04635]
  Chrna3 (124977010): neuronal acetylcholine receptor subunit alpha-3 [K04805]
  Chrna4 (124976781): neuronal acetylcholine receptor subunit alpha-4 isoform X1 [K04806]
  Chrna6 (124983266): nicotinic acetylcholine receptor alpha-6 [K04808]
  Chrna7 (124976997): nicotinic acetylcholine receptor alpha-7 [K04809]
  Chrnb2 (124971020): neuronal acetylcholine receptor subunit beta-2 [K04813]
  Chrnb4 (124977321): neuronal acetylcholine receptor subunit beta-4 [K04815]
  Htr3a (124960132): 5-hydroxytryptamine receptor 3 [K04819]
  Htr3b (124960603): 5-hydroxytryptamine receptor 3 [K04819]
  124993276: 5-hydroxytryptamine receptor 3 [K04819]
  Slc6a1 (124971117): sodium- and chloride-dependent GABA transporter 1 [K05034]
  Slc6a2 (124967582): sodium-dependent noradrenaline transporter [K05035]
  Slc6a3 (124987217): solute carrier family 6 (neurotransmitter transporter, dopamine) member 3 [K05036]
  Slc6a4 (124980025): solute carrier family 6 (neurotransmitter transporter, serotonin) member 4 [K05037]
  Slc6a5 (124958055): sodium- and chloride-dependent glycine transporter 2 [K05038]
  Slc6a9 (124978810): LOW QUALITY PROTEIN: sodium- and chloride-dependent glycine transporter 1-like [K05038]
  Slc6a11 (124971057): sodium- and chloride-dependent GABA transporter 3 isoform X1 [K05044]
  Slc6a12 (124983528): sodium- and chloride-dependent betaine transporter isoform X1 [K05045]
  Slc6a13 (124982577): LOW QUALITY PROTEIN: sodium- and chloride-dependent GABA transporter 2-like [K05046]
  Gabra3 (124971921): LOW QUALITY PROTEIN: gamma-aminobutyric acid receptor subunit alpha-3-like [K05175]
  Gabra5 (124976923): gamma-aminobutyric acid receptor subunit alpha-5 [K05175]
  Gabra6 (124987295): LOW QUALITY PROTEIN: gamma-aminobutyric acid receptor subunit alpha-6-like [K05175]
  Gabra1 (124987552): gamma-aminobutyric acid receptor subunit alpha-1 [K05175]
  Gabra2 (124995075): LOW QUALITY PROTEIN: gamma-aminobutyric acid receptor subunit alpha-2-like [K05175]
  Gabra4 (124995083): gamma-aminobutyric acid receptor subunit alpha-4 [K05175]
  Gabrb3 (124971099): gamma-aminobutyric acid receptor subunit beta [K05181]
  Gabrb2 (124987594): gamma-aminobutyric acid receptor subunit beta [K05181]
  Gabrb1 (124994665): gamma-aminobutyric acid receptor subunit beta [K05181]
  Gabrd (124977995): gamma-aminobutyric acid receptor subunit delta [K05184]
  Gabre (124971915): gamma-aminobutyric acid receptor subunit epsilon isoform X1 [K05185]
  Gabrg3 (124976856): gamma-aminobutyric acid receptor subunit gamma-3 [K05186]
  Gabrg2 (124987599): gamma-aminobutyric acid receptor subunit gamma-2 isoform X1 [K05186]
  Gabrg1 (124995100): gamma-aminobutyric acid receptor subunit gamma-1 [K05186]
  Gabrp (124986256): gamma-aminobutyric acid receptor subunit pi isoform X1 [K05189]
  124988766: gamma-aminobutyric acid receptor subunit rho-2 [K05190]
  Gabrr1 (124988785): gamma-aminobutyric acid receptor subunit rho-1 isoform X1 [K05190]
  Gabrr3 (124993354): gamma-aminobutyric acid receptor subunit rho-3-like [K05190]
  Gabrq (124971968): gamma-aminobutyric acid receptor subunit theta-like isoform X1 [K05192]
  Glra1 (124986688): glycine receptor subunit alpha-1 isoform X1 [K05193]
  Glra3 (124983201): glycine receptor alpha-3 [K05195]
  Glrb (124995094): glycine receptor subunit beta [K05196]
  Gria1 (124986940): glutamate receptor 1 isoform X1 [K05197]
  Gria2 (124994514): glutamate receptor 2 isoform X1 [K05198]
  Gria3 (124971795): glutamate receptor 3 isoform X1 [K05199]
  Gria4 (124958112): glutamate receptor 4 isoform X1 [K05200]
  Grik1 (124992742): glutamate receptor, ionotropic kainate 1 [K05201]
  Grik2 (124988242): glutamate receptor, ionotropic kainate 2 [K05202]
  Grik3 (124958345): glutamate receptor, ionotropic kainate 3 [K05203]
  Grik4 (124960400): glutamate receptor, ionotropic kainate 4 [K05204]
  Grik5 (124967286): glutamate receptor, ionotropic kainate 5 [K05205]
  Grin1 (124964369): glutamate receptor ionotropic, NMDA 1 [K05208]
  Grin2a (124970656): glutamate receptor ionotropic, NMDA 2A [K05209]
  Grin2b (124983215): glutamate receptor ionotropic, NMDA 2B [K05210]
  Grin2c (124979849): glutamate receptor ionotropic, NMDA 2C [K05211]
  Grin2d (124966828): glutamate receptor ionotropic, NMDA 2D [K05212]
  Grin3a (124963937): glutamate receptor ionotropic, NMDA 3A [K05213]
  Grin3b (124968675): glutamate receptor ionotropic, NMDA 3B [K05214]
  P2rx1 (124979085): P2X purinoceptor 1 [K05215]
  P2rx2 (124991035): P2X purinoceptor 2 [K05216]
  P2rx3 (124960197): P2X purinoceptor 3 [K05217]
  P2rx4 (124990308): P2X purinoceptor 4 [K05218]
  P2rx5 (124979084): P2X purinoceptor 5 [K05219]
  P2rx6 (124990415): P2X purinoceptor 6 [K05221]
  Pomc (124963358): proopiomelanocortin [K05228]
  Agrp (124967244): agouti related protein [K05231]
  Tac1 (124991285): tachykinin 1 [K05239]
  Tac4 (124979281): tachykinin 4 [K05241]
  Slc1a1 (124964655): excitatory amino acid transporter 3 [K05612]
  Slc1a2 (124958647): excitatory amino acid transporter 2 isoform X1 [K05613]
  Slc1a3 (124986716): excitatory amino acid transporter 1 [K05614]
  Slc1a6 (124968620): excitatory amino acid transporter 4 isoform X1 [K05617]
  Slc1a7 (124984010): excitatory amino acid transporter 5 [K05618]
  Drd5 (124994008): dopamine receptor D5 [K05840]
  Plcb3 (124959812): 1-phosphatidylinositol 4,5-bisphosphate phosphodiesterase beta-3 isoform X1 [K05858; EC 3.1.4.11]
  Plcb4 (124972679): 1-phosphatidylinositol 4,5-bisphosphate phosphodiesterase beta-4 isoform X1 [K05858; EC 3.1.4.11]
  Plcb1 (124976705): 1-phosphatidylinositol 4,5-bisphosphate phosphodiesterase beta-1 isoform X1 [K05858; EC 3.1.4.11]
  Plcb2 (124977474): 1-phosphatidylinositol 4,5-bisphosphate phosphodiesterase beta-2 isoform X1 [K05858; EC 3.1.4.11]
  Adcy1 (124990345): adenylate cyclase type 1 [K08041; EC 4.6.1.1]
  Adcy2 (124987010): adenylate cyclase type 2 [K08042; EC 4.6.1.1]
  Adcy3 (124962927): adenylate cyclase type 3 isoform X1 [K08043; EC 4.6.1.1]
  Adcy4 (124978229): LOW QUALITY PROTEIN: adenylate cyclase type 4-like [K08044; EC 4.6.1.1]
  Adcy5 (124992559): adenylate cyclase type 5 isoform X1 [K08045; EC 4.6.1.1]
  Adcy6 (124983776): adenylate cyclase type 6 [K08046; EC 4.6.1.1]
  Adcy7 (124966834): adenylate cyclase type 7 isoform X1 [K08047; EC 4.6.1.1]
  Adcy8 (124965096): adenylate cyclase type 8 isoform X1 [K08048; EC 4.6.1.1]
  Adcy9 (124970113): LOW QUALITY PROTEIN: adenylate cyclase type 9-like [K08049; EC 4.6.1.1]
  Slc18a1 (124983739): MFS transporter, DHA1 family, solute carrier family 18 (vesicular amine transporter), member A1/2 [K08155]
  Slc18a2 (124984605): MFS transporter, DHA1 family, solute carrier family 18 (vesicular amine transporter), member A1/2 [K08155]
  P2ry11 (124968560): P2Y purinoceptor 11 [K08387]
  P2ry13 (124992722): P2Y purinoceptor 13 [K08388]
  Slc17a6 (124958036): vesicular glutamate transporter 2 [K12302]
  Slc17a7 (124966886): vesicular glutamate transporter 1 [K12302]
  Slc17a8 (124983425): vesicular glutamate transporter 3 isoform X1 [K12302]
  Slc17a9 (124978308): MFS transporter, ACS family, solute carrier family 17 (sodium-dependent inorganic phosphate cotransporter), member 9 [K12303]
  Slc18a3 (124985160): vesicular acetylcholine transporter [K14636]
  Slc32a1 (124977302): vesicular inhibitory amino acid transporter [K15015]
  Pdyn (124971818): proenkephalin-B-like [K15840]
  Prkcb (124970211): LOW QUALITY PROTEIN: protein kinase C beta type-like [K19662; EC 2.7.11.13]
  Prkcg (124967611): protein kinase C gamma type [K19663; EC 2.7.11.13]
  Ogfrl1 (124988702): opioid growth factor receptor-like protein 1 isoform X1 [K27951]
